3-phosphoinositide biosynthesis in Penicillium polonicum
Subsystem of Ppolonicum (Penicillium-GEMs), a genome-scale metabolic model of Penicillium polonicum. It holds 3 reactions and 4 genes.
The model file names no subsystems; reactions are grouped by the subsystem or pathway that their identifiers have in BiGG, VMH, KEGG or MetaCyc, so a group may be only a fragment of its pathway.

reaction | equation | compartment | EC | gene rule | PMID
1-PHOSPHATIDYLINOSITOL-3-KINASE-RXN: no name ENZRXN-17012 | an L-1-phosphatidyl-inositol + ATP → a 1-phosphatidyl-1D-myo-inositol 3-phosphate + H+ + ADP | CCO-CYTOSOL | - | (PENSP4T00000002482) and (PENSP4T00000009059) | -
2.7.1.150-RXN: no name ENZRXN66-686 | a 1-phosphatidyl-1D-myo-inositol 3-phosphate + ATP → ADP + 1-phosphatidyl-1D-myo-inositol 3,5-bisphosphate + H+ | CCO-CYTOSOL | - | PENSP4T00000005208 | -
RXN-10938: no name ENZRXN-17114 | H2O + 1-phosphatidyl-1D-myo-inositol 3,5-bisphosphate → a 1-phosphatidyl-1D-myo-inositol 3-phosphate + phosphate | CCO-CYTOSOL | - | PENSP4T00000002841 | -

Genes: PENSP4T00000002482, PENSP4T00000009059, PENSP4T00000002841, PENSP4T00000005208